A KEGG organism pathway
Organism: Pseudomonas tritici (Prokaryotes > Bacteria > other Gammaproteobacteria > Pseudomonas)
Derived from the reference map by orthology, which does not show that the pathway is active here.

[Reaction sequence 1 (genes listed for only part of it)]
Step 1: Sulfur-carrier protein => Adenylyl-[sulfur-carrier protein]. Reaction R07459. No gene is listed for this step.
Step 2: Adenylyl-[sulfur-carrier protein] => Thiocarboxy-[sulfur-carrier protein]. [Enzyme]-S-sulfanylcysteine + Adenylyl-[sulfur-carrier protein] + Reduced acceptor <=> AMP + Thiocarboxy-[sulfur-carrier protein] + [Enzyme]-cysteine + Acceptor (R07461, EC 2.8.1.4). Catalysed by tRNA uracil 4-sulfurtransferase: thiI (HU722_0002650).
Step 3: New starting compound: Glycine => Iminoglycine. Glycine + Oxygen <=> Iminoglycine + Hydrogen peroxide (R07463, EC 1.4.3.19). Catalysed by glycine oxidase: thiO (HU722_0005085).
Step 4: 1-Deoxy-D-xylulose 5-phosphate + Iminoglycine + Thiocarboxy-[sulfur-carrier protein] => 2-[(2R,5Z)-2-Carboxy-4-methylthiazol-5(2H)-ylidene]ethyl phosphate. 1-Deoxy-D-xylulose 5-phosphate + Iminoglycine + Thiocarboxy-[sulfur-carrier protein] <=> 2-[(2R,5Z)-2-Carboxy-4-methylthiazol-5(2H)-ylidene]ethyl phosphate + Sulfur-carrier protein + 2 H2O (R10247, EC 2.8.1.10). Catalysed by thiazole synthase: HU722_0027865.
Step 5: 2-[(2R,5Z)-2-Carboxy-4-methylthiazol-5(2H)-ylidene]ethyl phosphate => 2-(2-Carboxy-4-methylthiazol-5-yl)ethyl phosphate. Reaction R09977. No gene is listed for this step.
Step 6: New starting compound: Aminoimidazole ribotide => 4-Amino-2-methyl-5-(phosphooxymethyl)pyrimidine. Aminoimidazole ribotide + S-Adenosyl-L-methionine <=> 4-Amino-2-methyl-5-(phosphooxymethyl)pyrimidine + 5'-Deoxyadenosine + L-Methionine + Formate + CO (R03472, EC 4.1.99.17). Catalysed by phosphomethylpyrimidine synthase: thiC (HU722_0003375).
Step 7: 4-Amino-2-methyl-5-(phosphooxymethyl)pyrimidine => 4-Amino-5-hydroxymethyl-2-methylpyrimidine diphosphate. ATP + 4-Amino-2-methyl-5-(phosphooxymethyl)pyrimidine <=> ADP + 4-Amino-5-hydroxymethyl-2-methylpyrimidine diphosphate (R04509, EC 2.7.4.7). Catalysed by hydroxymethylpyrimidine/phosphomethylpyrimidine kinase: HU722_0025910.
Step 8: 4-Amino-5-hydroxymethyl-2-methylpyrimidine diphosphate + 2-(2-Carboxy-4-methylthiazol-5-yl)ethyl phosphate => Thiamin monophosphate. 4-Amino-5-hydroxymethyl-2-methylpyrimidine diphosphate + 2-(2-Carboxy-4-methylthiazol-5-yl)ethyl phosphate <=> Thiamin monophosphate + Diphosphate + CO2 (R10712, EC 2.5.1.3). Catalysed by thiamine-phosphate pyrophosphorylase: thiE (HU722_0025915).
Step 9: Thiamin monophosphate => Thiamin diphosphate. ATP + Thiamin monophosphate <=> ADP + Thiamin diphosphate (R00617, EC 2.7.4.16). Catalysed by thiamine-monophosphate kinase: thiL (HU722_0026305).

[Reaction sequence 2 (genes listed for only part of it)]
Step 1: 5-(2-Hydroxyethyl)-4-methylthiazole => 4-Methyl-5-(2-phosphooxyethyl)thiazole. Reaction R04448. No gene is listed for this step.
Step 2: New starting compound: 4-Amino-5-hydroxymethyl-2-methylpyrimidine => 4-Amino-2-methyl-5-(phosphooxymethyl)pyrimidine. ATP + 4-Amino-5-hydroxymethyl-2-methylpyrimidine <=> ADP + 4-Amino-2-methyl-5-(phosphooxymethyl)pyrimidine (R03471, EC 2.7.1.49). Catalysed by hydroxymethylpyrimidine/phosphomethylpyrimidine kinase: HU722_0025910.
Step 3: 4-Amino-2-methyl-5-(phosphooxymethyl)pyrimidine => 4-Amino-5-hydroxymethyl-2-methylpyrimidine diphosphate. Reaction R04509 (HU722_0025910), as in step 7 of reaction sequence 1.
Step 4: 4-Amino-5-hydroxymethyl-2-methylpyrimidine diphosphate + 4-Methyl-5-(2-phosphooxyethyl)thiazole => Thiamin monophosphate. 4-Amino-5-hydroxymethyl-2-methylpyrimidine diphosphate + 4-Methyl-5-(2-phosphooxyethyl)thiazole <=> Diphosphate + Thiamin monophosphate (R03223, EC 2.5.1.3). Catalysed by thiamine-phosphate pyrophosphorylase: thiE.

[Further reactions]
* Thiamin monophosphate => Thiamine. Thiamin monophosphate + H2O <=> Thiamine + Orthophosphate (R02135, EC 3.1.3.100). Catalysed by ribosome biogenesis GTPase / thiamine phosphate phosphatase: rsgA (HU722_0003470).
* Thiamin diphosphate => Thiamin monophosphate. Thiamin diphosphate + H2O <=> Thiamin monophosphate + Orthophosphate (R00615, EC 3.6.1.-). Catalysed by ribosome biogenesis GTPase / thiamine phosphate phosphatase: rsgA.
* Thiamin diphosphate => Thiamin triphosphate. Thiamin diphosphate + ADP <=> Thiamin triphosphate + AMP (R11319, EC 2.7.4.3). Catalysed by adenylate kinase: adk (HU722_0007265).
* D-Glyceraldehyde 3-phosphate + Pyruvate => 1-Deoxy-D-xylulose 5-phosphate. Pyruvate + D-Glyceraldehyde 3-phosphate <=> 1-Deoxy-D-xylulose 5-phosphate + CO2 (R05636, EC 2.2.1.7). Catalysed by 1-deoxy-D-xylulose-5-phosphate synthase: dxs (HU722_0026280).
* [Enzyme]-cysteine + L-Cysteine => [Enzyme]-S-sulfanylcysteine. [Enzyme]-cysteine + L-Cysteine <=> [Enzyme]-S-sulfanylcysteine + L-Alanine (R07460, EC 2.8.1.7). Catalysed by cysteine desulfurase: HU722_0024200, HU722_0010455.

The pathway described above: Thiamine metabolism - Pseudomonas tritici
KEGG pathway ptrt00730
Class: Metabolism > Metabolism of cofactors and vitamins
